Pathway: Tryptophan metabolism - Parasaccharibacter sp. TMW 2.1888
KEGG pathway parz00380
Organism: Parasaccharibacter sp. TMW 2.1888 (Prokaryotes > Bacteria > Alphaproteobacteria > Parasaccharibacter)
Derived from the reference map by orthology, which does not show that the pathway is active here.
Class: Metabolism > Amino acid metabolism

## Reactions
3-Hydroxyanthranilate => Cinnavalininate. 2 3-Hydroxyanthranilate + 4 Oxygen <=> Cinnavalininate + 2 Superoxide + 2 Hydrogen peroxide + 2 H+ (R02670, EC 1.11.1.21, 1.11.1.6). Catalysed by catalase: DTQ13_03605, DTQ13_04320; catalase-peroxidase: katG (DTQ13_05375).
Indolepyruvate => Indole-3-acetaldehyde. Indolepyruvate <=> Indole-3-acetaldehyde + CO2 (R01974, EC 4.1.1.74). Catalysed by indolepyruvate decarboxylase: DTQ13_05850.
2-Oxoadipate => Glutaryl-CoA. 2-Oxoadipate + CoA + NAD+ <=> Glutaryl-CoA + CO2 + NADH + H+ (R01933, EC 1.2.1.-). Catalysed by dihydrolipoyl dehydrogenase: lpdA (DTQ13_08335); 2-oxoglutarate dehydrogenase E2 component (dihydrolipoamide succinyltransferase): sucB (DTQ13_04300).
